Organism: Algoriphagus aquaeductus. Proteins placed by automatic annotation (unreviewed entries).

Other members. Genes: lspA (CLV31_102383, A0A326S543)

Pathway: lipoprotein biosynthesis (signal peptide cleavage) (protein modification) in Algoriphagus aquaeductus.
